One subsystem of EMBL GEMs Vibrio scophthalmi VS 12, a genome-scale metabolic model of Vibrio scophthalmi VS 12: 13 reactions and 15 genes.
The model file names no subsystems; reactions are grouped by the subsystem or pathway that their identifiers have in BiGG, VMH, KEGG or MetaCyc, so a group may be only a fragment of its pathway.

- Nicotinamide adenine dinucleotide phosphate + Beta D glucose 6 phosphate -> 6-phospho-D-glucono-1,5-lactone + H+ + Nicotinamide adenine dinucleotide phosphate - reduced in the cytosol. Beta-D-Glucose-6-phosphate NADP+ 1-oxoreductase (EC 1.1.1.49), encoded by zwf [WP_065431589_1].
- D-Glucose 6-phosphate + Nicotinamide adenine dinucleotide phosphate <-> 6-phospho-D-glucono-1,5-lactone + H+ + Nicotinamide adenine dinucleotide phosphate - reduced in the cytosol. Glucose 6-phosphate dehydrogenase (EC 1.1.1.49), encoded by zwf [WP_065431589_1].
- 6-phospho-D-glucono-1,5-lactone + H2O -> 6-Phospho-D-gluconate + H+ in the cytosol. 6-phosphogluconolactonase (EC 3.1.1.31), encoded by WP_009385386.1.
- 6-Phospho-D-gluconate -> 2-Dehydro-3-deoxy-D-gluconate 6-phosphate + H2O in the cytosol. 6-phosphogluconate dehydratase (EC 4.2.1.12), encoded by WP_065429568.1.
- 2-Dehydro-3-deoxy-D-gluconate 6-phosphate -> Glyceraldehyde 3-phosphate + Pyruvate in the cytosol. 2-dehydro-3-deoxy-phosphogluconate aldolase (EC 4.1.2.55), encoded by RJD38_RS06170 [WP_005599986_1].
- Glyceraldehyde 3-phosphate + Sedoheptulose 7-phosphate <-> D-Erythrose 4-phosphate + D-Fructose 6-phosphate in the cytosol. Transaldolase (EC 2.2.1.2), encoded by WP_065431232.1 or WP_065431668.1.
- Sedoheptulose 1,7-bisphosphate <-> Dihydroxyacetone phosphate + D-Erythrose 4-phosphate in the cytosol. Sedoheptulose 1,7-bisphosphate D-glyceraldehyde-3-phosphate-lyase (EC 4.1.2.13), encoded by WP_065430991.1.
- D-Erythrose 4-phosphate + D-Xylulose 5-phosphate <-> D-Fructose 6-phosphate + Glyceraldehyde 3-phosphate in the cytosol. Transketolase (EC 2.2.1.1), encoded by tkt [WP_065430993_1] or (WP_006712375.1 and WP_065430019.1).
- Alpha-D-Ribose 5-phosphate + D-Xylulose 5-phosphate <-> Glyceraldehyde 3-phosphate + Sedoheptulose 7-phosphate in the cytosol. Transketolase (EC 2.2.1.1), encoded by tkt [WP_065430993_1] or (WP_006712375.1 and WP_065430019.1).
- ATP + Sedoheptulose 7-phosphate -> ADP + H+ + Sedoheptulose 1,7-bisphosphate in the cytosol. Phosphofructokinase (s7p) (EC 2.7.1.11), encoded by WP_065431030.1.
- 6-Phospho-D-gluconate + Nicotinamide adenine dinucleotide phosphate -> CO2 + Nicotinamide adenine dinucleotide phosphate - reduced + D-Ribulose 5-phosphate in the cytosol. Phosphogluconate dehydrogenase (EC 1.1.1.44), encoded by gnd [WP_005598417_1].
- D-Ribulose 5-phosphate <-> D-Xylulose 5-phosphate in the cytosol. Ribulose 5-phosphate 3-epimerase (EC 5.1.3.1), encoded by RJD38_RS16725 [WP_005596232_1] or WP_009386397.1.
- Alpha-D-Ribose 5-phosphate <-> D-Ribulose 5-phosphate in the cytosol. Ribose-5-phosphate isomerase (EC 5.3.1.6), encoded by rpiA [WP_005593032_1].

Genes: RJD38_RS06170, WP_065429568.1, WP_065430991.1, zwf, gnd, WP_065431030.1, WP_009385386.1, RJD38_RS16725, WP_009386397.1, rpiA, WP_065431232.1, WP_065431668.1, tkt, WP_006712375.1, WP_065430019.1

Subsystem: Pentose phosphate pathway